MapMan bin: Secondary metabolism > phenolics > flavonoid biosynthesis > flavones
Species: Aquilegia oxysepala
Database: MapMan bin assignment (PLAZA 5.0)
Identifier: 9.2.2.4
Parent bin: Secondary metabolism > phenolics > flavonoid biosynthesis
Child terms with annotated genes: Secondary metabolism > phenolics > flavonoid biosynthesis > flavones > type-I flavone synthase (1)

Secondary metabolism > phenolics > flavonoid biosynthesis > flavones > type-I flavone synthase (1):
Aqoxy5G04349
